Murein Biosynthesis in Austwickia chelonae NBRC 105200
Subsystem of EMBL GEMs Austwickia chelonae NBRC 105200, a genome-scale metabolic model of Austwickia chelonae NBRC 105200. It holds 3 reactions and 3 genes.
The model file names no subsystems; reactions are grouped by the subsystem or pathway that their identifiers have in BiGG, VMH, KEGG or MetaCyc, so a group may be only a fragment of its pathway.

- 2 Undecaprenyl-diphospho-N-acetylmuramoyl-(N-acetylglucosamine)-L-ala-D-glu-meso-2,6-diaminopimeloyl-D-ala-D-ala [cytosol] → 2 H+ [cytosol] + 2 Undecaprenyl diphosphate [cytosol] + Two linked disacharide pentapeptide murein units (uncrosslinked, middle of chain) [periplasm]. Murein polymerizing transglycosylase, encoded by WP_006501234.1 or WP_006503802.1.
- Two linked disacharide pentapeptide murein units (uncrosslinked, middle of chain) → D-Alanine + Two disacharide linked murein units, pentapeptide crosslinked tetrapeptide (A2pm->D-ala) (middle of chain) in the periplasm. Murein crosslinking transpeptidase 1A:(A2pm->D-ala) (periplasm), encoded by WP_006503850.1.
- H2O + Two disacharide linked murein units, pentapeptide crosslinked tetrapeptide (A2pm->D-ala) (middle of chain) → D-Alanyl-D-alanine + Two disacharide linked murein units, tripeptide crosslinked tetrapeptide (A2pm->D-ala) (middle of chain) in the periplasm. Murein L,D-carboxypeptidase (murein5px4p) (periplasm) (EC 3.4.17.13), no gene assigned.

Genes: WP_006503850.1, WP_006501234.1, WP_006503802.1